LPS core biosynthesis in Desulfobaculum xiamenense

Class: Bacterial outer membrane biogenesis. Proteins placed by automatic annotation (unreviewed entries).

Member: lipid IVA 3-deoxy-D-manno-octulosonic acid transferase (EC 2.4.99.12). Genes: GGQ74_000704 (A0A846QPC0)
  lipid IVA (E. coli) + CMP-3-deoxy-beta-D-manno-octulosonate = alpha-Kdo-(2->6)-lipid IVA (E. coli) + CMP + H(+) [RHEA:28066]
